Cell cycle organisation > organelle division > plastid division > peptidoglycan system > GlcNAc:UDP-N-acetylmuramic acid pentapeptide-PP-undecaprenol formation > enzyme MraY
Setaria viridis, MapMan bin assignment (PLAZA 5.0)

Identifier: 13.6.1.8.3.1
Parent bin: Cell cycle organisation > organelle division > plastid division > peptidoglycan system > GlcNAc:UDP-N-acetylmuramic acid pentapeptide-PP-undecaprenol formation

Genes assigned to this bin (1):
- LOC117858967 (phospho-N-acetylmuramoyl-pentapeptide-transferase homolog)
